Organism: Manihot esculenta
Source: MapMan bin assignment (MapMan store resource 540)

Genes assigned to this bin (2):
- LOC110604611 (ribonucleases P/MRP protein subunit POP1)
- LOC110615950 (ribonucleases P/MRP protein subunit POP1-like)

MapMan bin: RNA processing > RNA modification > RNA 5'-end processing > RNA-dependent RNase P complex > component POP1
Identifier: 16.2.1.2.1
Parent bin: RNA processing > RNA modification > RNA 5'-end processing > RNA-dependent RNase P complex
